Organism: Oryza sativa ssp. indica
Source: MapMan bin assignment (PLAZA 5.0)

Genes assigned to this bin (1):
- OsR498G0100655000.01

MapMan bin: Protein modification > targeting peptide maturation > endomembrane system > gamma secretase complex > catalytic component PS
Identifier: 18.11.1.5.1
Parent bin: Protein modification > targeting peptide maturation > endomembrane system > gamma secretase complex
